Organism: Pseudoramibacter alactolyticus ATCC 23263. Proteins placed by automatic annotation (unreviewed entries).

Sub-pathway: 2-oxobutanoate from pyruvate
Step 1 of 3: (R)-citramalate synthase (EC 2.3.3.21). Genes: HMP0721_1034 (E6MGA1)
  pyruvate + acetyl-CoA + H2O = (3R)-citramalate + CoA + H(+) [RHEA:19045]

Sub-pathway: L-isoleucine from 2-oxobutanoate
Step 1 of 4: acetolactate synthase (EC 2.2.1.6). Genes: ilvB (HMP0721_1029, E6MG96), ilvB (HMP0721_2090, E6MJA5), ilvN (HMP0721_2091, E6MJA6)
  2 pyruvate + H(+) = (2S)-2-acetolactate + CO2 [RHEA:25249]
Step 2 of 4: ketol-acid reductoisomerase (NADP(+)) (EC 1.1.1.86); ketol-acid reductoisomerase [NAD(P)(+)] (EC 1.1.1.383). Genes: ilvC (HMP0721_0112, E6MDN0)
  (2R)-2,3-dihydroxy-3-methylbutanoate + NADP(+) = (2S)-2-acetolactate + NADPH + H(+) [RHEA:22068]
  (2R,3R)-2,3-dihydroxy-3-methylpentanoate + NADP(+) = (S)-2-ethyl-2-hydroxy-3-oxobutanoate + NADPH + H(+) [RHEA:13493]
Step 3 of 4: dihydroxy-acid dehydratase (EC 4.2.1.9). Genes: ilvD (HMP0721_1030, E6MG97)
  (2R,3R)-2,3-dihydroxy-3-methylpentanoate = (S)-3-methyl-2-oxopentanoate + H2O [RHEA:27694]
  (2R)-2,3-dihydroxy-3-methylbutanoate = 3-methyl-2-oxobutanoate + H2O [RHEA:24809]
Step 4 of 4: branched-chain-amino-acid transaminase (EC 2.6.1.42). Genes: ilvE (HMP0721_1619, E6MI86)
  L-valine + 2-oxoglutarate = 3-methyl-2-oxobutanoate + L-glutamate [RHEA:24813]
  L-leucine + 2-oxoglutarate = 4-methyl-2-oxopentanoate + L-glutamate [RHEA:18321]
  L-isoleucine + 2-oxoglutarate = (S)-3-methyl-2-oxopentanoate + L-glutamate [RHEA:24801]

Pathway: L-isoleucine biosynthesis (amino-acid biosynthesis) in Pseudoramibacter alactolyticus ATCC 23263.
